Cell division > DNA replication > preinitiation > origin recognition complex > component ORC5
Solanum lycopersicum, MapMan bin assignment (MapMan store resource 539)

Identifier: 13.1.1.1.5
Parent bin: Cell division > DNA replication > preinitiation > origin recognition complex

Genes assigned to this bin (1):
- LOC101260082 (origin of replication complex subunit 5)
